Lipoprotein biosynthesis (signal peptide cleavage) in Muribacter muris

Class: Protein modification. Proteins placed by automatic annotation (unreviewed entries).

Other members. Genes: lspA (RO21_00550, A0A0J5P818)
